Glycine and Serine Metabolism in Sphingopyxis granuli TFA
Subsystem of EMBL GEMs Sphingopyxis granuli TFA, a genome-scale metabolic model of Sphingopyxis granuli TFA. It holds 7 reactions and 9 genes.
The model file names no subsystems; reactions are grouped by the subsystem or pathway that their identifiers have in BiGG, VMH, KEGG or MetaCyc, so a group may be only a fragment of its pathway.

1. Phosphoglycerate dehydrogenase, EC 1.1.1.95
   3-Phospho-D-glycerate + NAD+ -> 3-Phosphohydroxypyruvate + H+ + NADH  (cytosol)
   Genes: WP_067180374.1 or WP_067186949.1

2. Phosphoserine transaminase, EC 2.6.1.52
   3-Phosphohydroxypyruvate + L-Glutamate -> 2-Oxoglutarate + O-Phospho-L-serine  (cytosol)
   Genes: WP_067181796.1

3. Phosphoserine phosphatase (L-serine), EC 3.1.3.3
   H2O + O-Phospho-L-serine -> Phosphate + L-Serine  (cytosol)
   Genes: WP_067184351.1

4. Glycine hydroxymethyltransferase, reversible, EC 2.1.2.1
   L-Serine + 5,6,7,8-Tetrahydrofolate <-> Glycine + H2O + 5,10-Methylenetetrahydrofolate  (cytosol)
   Genes: WP_067107740.1

5. Glycine C-acetyltransferase, EC 2.3.1.37
   Acetyl-CoA + Glycine <-> L-2-Amino-3-oxobutanoate + CoA  (cytosol)
   Genes: WP_067105238.1

6. L-serine deaminase, EC 4.3.1.19
   L-Serine -> Ammonium + Pyruvate  (cytosol)
   Genes: WP_067181440.1 or WP_067181511.1

7. L-threonine dehydrogenase, EC 1.1.1.103
   NAD+ + L-Threonine -> L-2-Amino-3-oxobutanoate + H+ + NADH  (cytosol)
   Genes: WP_067185463.1